Organism: Roseicyclus mahoneyensis. Proteins placed by automatic annotation (unreviewed entries).

Sub-pathway: L-serine from 3-phospho-D-glycerate
Step 1 of 3: phosphoglycerate dehydrogenase (EC 1.1.1.95); 2-oxoglutarate reductase (EC 1.1.1.399). Genes: C7455_102334 (A0A316GLD0)
  (2R)-3-phosphoglycerate + NAD(+) = 3-phosphooxypyruvate + NADH + H(+) [RHEA:12641]
  (R)-2-hydroxyglutarate + NAD(+) = 2-oxoglutarate + NADH + H(+) [RHEA:49612]
Step 2 of 3: phosphoserine transaminase (EC 2.6.1.52). Genes: C7455_102333 (A0A316H2Q0)
  O-phospho-L-serine + 2-oxoglutarate = 3-phosphooxypyruvate + L-glutamate [RHEA:14329]
Step 3 of 3: phosphoserine phosphatase (EC 3.1.3.3). Genes: C7455_102315 (A0A316GKP0)
  O-phospho-D-serine + H2O = D-serine + phosphate [RHEA:24873]
  O-phospho-L-serine + H2O = L-serine + phosphate [RHEA:21208]

Pathway: L-serine biosynthesis (amino-acid biosynthesis) in Roseicyclus mahoneyensis.
